# BnaA09g50820D targets

Organism: Brassica napus
Source: PlantRegMap
Method: promoter motif matches that lie in conserved elements or pass the FunTFBS conservation filter

Targets with a functional binding site (FunTFBS) (222):
BnaA01g02030D, BnaA01g02220D, BnaA01g05370D, BNAA01G05930D, BnaA01g07840D, BnaA01g09430D, BnaA01g11810D, BNAA01G11820D, BnaA01g14320D, BnaA01g17190D, BnaA01g19190D, BnaA01g26470D, BnaA01g33890D, BnaA02g02320D, BnaA02g02470D, BnaA02g22500D, BnaA02g28980D, BnaA02g32410D, BnaA02g32600D, BnaA03g00800D, BnaA03g01000D, BnaA03g02860D, BnaA03g14030D, BNAA03G18130D, BnaA03g23880D,
BnaA03g27620D, BnaA03g28140D, BnaA03g28170D, BnaA03g31260D, BnaA03g31270D, BnaA03g32570D, BnaA03g33810D, BnaA03g37010D, BNAA03G41040D, BnaA03g41980D, BnaA03g44530D, BnaA03g45060D, BnaA03g46930D, BnaA03g51420D, BnaA04g01230D, BnaA04g08720D, BnaA04g08940D, BnaA04g09080D, BnaA04g09620D, BnaA04g11010D, BnaA04g12740D, BnaA04g13860D, BnaA04g19340D, BnaA04g21350D, BnaA05g02510D,
BnaA05g02640D, BnaA05g02650D, BnaA05g07150D, BnaA05g11930D, BnaA05g32450D, BnaA05g34080D, BnaA05g37410D, BnaA06g01670D, BnaA06g03900D, BnaA06g06540D, BnaA06g07500D, BnaA06g09270D, BnaA06g10770D, BNAA06G11320D, BnaA06g14160D, BnaA06g21720D, BnaA06g23140D, BnaA06g24640D, BnaA06g25070D, BnaA06g31930D, BnaA06g33630D, BnaA06g35070D, BnaA06g39590D, BnaA07g00960D, BnaA07g05630D,
BnaA07g10260D, BnaA07g17350D, BnaA07g20770D, BnaA07g25830D, BnaA07g29000D, BnaA07g29410D, BnaA07g31860D, BnaA08g02150D, BnaA08g07980D, BnaA08g11770D, BnaA08g12480D, BnaA08g13890D, BnaA08g16700D, BnaA08g17540D, BnaA08g24600D, BnaA08g27760D, BnaA09g03100D, BnaA09g04390D, BnaA09g10190D, BnaA09g15100D, BnaA09g25680D, BnaA09g30830D, BnaA09g41400D, BnaA09g48150D, BnaA10g02150D,
BnaA10g03740D, BnaA10g05020D, BnaA10g15120D, BnaA10g15360D, BnaA10g26310D, BnaAnng03740D, BNAANNG10680D, BnaAnng36400D, BnaAnng41360D, BnaC01g00340D, BnaC01g03170D, BnaC01g04450D, BnaC01g06760D, BNAC01G07190D, BnaC01g07540D, BnaC01g08350D, BnaC01g13380D, BnaC01g13390D, BnaC01g16640D, BnaC01g16810D, BnaC01g17600D, BnaC01g22400D, BnaC01g37150D, BnaC01g40250D, BnaC02g05780D,
BnaC02g10840D, BnaC02g16640D, BnaC02g18220D, BnaC02g37020D, BNAC02G41120D, BnaC03g01110D, BnaC03g04200D, BnaC03g04220D, BnaC03g06580D, BNAC03G06590D, BnaC03g12440D, BnaC03g16740D, BnaC03g16990D, BnaC03g27900D, BnaC03g32640D, BnaC03g36600D, BnaC03g36610D, BnaC03g48480D, BnaC03g48540D, BnaC03g48950D, BnaC03g59970D, BnaC03g60390D, BnaC03g64010D, BnaC03g66580D, BnaC03g69470D,
BNAC03G73700D, BnaC04g14260D, BnaC04g18880D, BnaC04g22100D, BnaC04g23810D, BnaC04g31200D, BnaC04g33050D, BnaC04g35950D, BnaC04g41050D, BnaC04g45070D, BnaC04g46500D, BnaC05g00960D, BnaC05g01880D, BnaC05g08950D, BnaC05g09380D, BnaC05g10680D, BNAC05G12860D, BnaC05g17590D, BnaC05g40500D, BnaC05g42540D, BnaC05g47490D, BnaC05g48530D, BnaC05g48620D, BnaC05g52260D, BnaC06g07320D,
BnaC06g16350D, BNAC06G17820D, BnaC06g24420D, BnaC06g28100D, BnaC06g32100D, BnaC06g34290D, BnaC06g35730D, BnaC07g01380D, BnaC07g13460D, BnaC07g16030D, BnaC07g27030D, BnaC07g32510D, BnaC07g33090D, BnaC07g37030D, BnaC07g39100D, BnaC07g39110D, BnaC07g41730D, BNAC08G02990D, BnaC08g14910D, BnaC08g15730D, BnaC08g21910D, BnaC08g22510D, BnaC08g22630D, BnaC08g37510D, BnaC08g37620D,
BnaC08g46420D, BnaC08g49610D, BnaC09g01270D, BnaC09g03810D, BnaC09g18220D, BnaC09g19510D, BnaC09g32700D, BnaC09g33820D, BnaC09g37470D, BnaC09g37840D, BnaC09g38980D, BnaCnng05780D, BnaCnng05980D, BNACNNG09480D, BnaCnng11180D, BnaCnng26140D, BnaCnng32890D, BnaCnng51960D, BnaCnng53100D, BnaCnng54500D, BnaUnng04560D, BnaUnng04570D
